A KEGG organism pathway
Organism: Secundilactobacillus malefermentans (Prokaryotes > Bacteria > Bacilli > Secundilactobacillus)
Projected from a reference pathway through KEGG orthologs, so not all of it need apply to this organism.
Only part of this genome's gene assignments is listed here.

[Reactions]
* D-Glucose 1-phosphate => UDP-glucose. UTP + D-Glucose 1-phosphate <=> Diphosphate + UDP-glucose (R00289, EC 2.7.7.9). Catalysed by UTP--glucose-1-phosphate uridylyltransferase: galU (FGL90_07580).
* D-Ribulose 5-phosphate <=> D-Xylulose 5-phosphate (R01529, EC 5.1.3.1). Catalysed by ribulose-phosphate 3-epimerase: FGL90_09775.
* L-Arabinose <=> L-Ribulose (R01761, EC 5.3.1.4). Catalysed by L-arabinose isomerase: araA (FGL90_06070).
* L-Ribulose 5-phosphate <=> D-Xylulose 5-phosphate (R05850, EC 5.1.3.4). Catalysed by L-ribulose-5-phosphate 4-epimerase: FGL90_06065.

The pathway described above: Pentose and glucuronate interconversions - Secundilactobacillus malefermentans
KEGG pathway lmae00040
Class: Metabolism > Carbohydrate metabolism
